MapMan bin: Protein modification > targeting peptide maturation > endomembrane system > gamma secretase complex > component APH1
Species: Eragrostis curvula
Database: MapMan bin assignment (PLAZA 5.0)
Identifier: 18.11.1.5.4
Parent bin: Protein modification > targeting peptide maturation > endomembrane system > gamma secretase complex

Genes assigned to this bin (1):
- EJB05_24357
